Other glycan degradation - Devosia oryziradicis
KEGG pathway doy00511
Organism: Devosia oryziradicis (Prokaryotes > Bacteria > Alphaproteobacteria > Devosia)
Derived from the reference map by orthology, which does not show that the pathway is active here.
Class: Metabolism > Glycan biosynthesis and metabolism

Genes:
JI749_00265: beta-N-acetylhexosaminidase [K12373; EC 3.2.1.52]
JI749_01125: alpha-mannosidase [K01191; EC 3.2.1.24]
JI749_05560: alpha-mannosidase [K01191; EC 3.2.1.24]
JI749_14875: glycoside hydrolase family 2 protein [K01192; EC 3.2.1.25]
JI749_14835: glycoside hydrolase family 95 protein [K15923; EC 3.2.1.51]
